Phosphotransferase system (PTS) - Dolosigranulum savutiense
KEGG pathway dst02060
Organism: Dolosigranulum savutiense (Prokaryotes > Bacteria > Bacilli > Dolosigranulum)
The steps and any description are KEGG's general ones. This genome's genes are matched to them by orthology.
Only part of this genome's gene assignments is listed here.
Class: Environmental Information Processing > Membrane transport

[Interactions and regulation (reference wiring, genes placed by orthology)]
ptsP activates VUQ06_07230 [ptsH] by phosphorylation.
VUQ06_07230 [ptsH] activates the complex of VUQ06_01585 [crr]/VUQ06_04135 [crr] + VUQ06_02170 [ptsG], nagE, the complex of VUQ06_08130 [malX] + VUQ06_01585 [crr]/VUQ06_04135 [crr], VUQ06_08065 [scrA], VUQ06_01585 [crr]/VUQ06_04135 [crr], the complex of treP + VUQ06_01585 [crr]/VUQ06_04135 [crr], the complex of VUQ06_07005 [lacE] + lacF, the complex of VUQ06_02140 [celB] + VUQ06_02130 [celA]/VUQ06_06995 [celA] + VUQ06_02135 [celC], VUQ06_01025 [cmtB]/VUQ06_01035 [mtlA], the complex of VUQ06_03395 [manZ] + VUQ06_03390 [manY] + VUQ06_03380 [manX]/VUQ06_03385 [manX], the complex of VUQ06_02175 [gatB] + VUQ06_02180 [gatC] + VUQ06_02185 [gatA], the complex of VUQ06_02910 [ulaA]/VUQ06_05780 [ulaA]/VUQ06_07580 [ulaA] + VUQ06_05765 [ulaC]/VUQ06_07590 [ulaC] + VUQ06_02915 [ulaB]/VUQ06_05775 [ulaB]/VUQ06_07585 [ulaB] and the complex of VUQ06_07080 [gatB] + VUQ06_07085 [gatC] + VUQ06_07075 [gatA] by phosphorylation.
The complex of VUQ06_01585 [crr]/VUQ06_04135 [crr] + VUQ06_02170 [ptsG] is linked to D-Glucose 6-phosphate (relation type not given).
The complex of VUQ06_03395 [manZ] + VUQ06_03390 [manY] + VUQ06_03380 [manX]/VUQ06_03385 [manX] is linked to D-Mannose 6-phosphate (relation type not given).
nagE is linked to N-Acetyl-D-glucosamine 6-phosphate (relation type not given).
The complex of VUQ06_08130 [malX] + VUQ06_01585 [crr]/VUQ06_04135 [crr] is linked to Maltose 6'-phosphate/D-Glucose 6-phosphate (relation type not given).
VUQ06_08065 [scrA] is linked to Sucrose 6-phosphate (relation type not given).
VUQ06_01585 [crr]/VUQ06_04135 [crr] is linked to Arbutin 6-phosphate/Salicin 6-phosphate/6-Phospho-beta-D-glucosyl-(1,4)-D-glucose (relation type not given).
VUQ06_01585 [crr]/VUQ06_04135 [crr] is linked to N-Acetylmuramic acid 6-phosphate (relation type not given).
The complex of treP + VUQ06_01585 [crr]/VUQ06_04135 [crr] is linked to alpha,alpha'-Trehalose 6-phosphate (relation type not given).
The complex of VUQ06_02175 [gatB] + VUQ06_02180 [gatC] + VUQ06_02185 [gatA] is linked to Galactitol 1-phosphate (relation type not given).
VUQ06_01025 [cmtB]/VUQ06_01035 [mtlA] is linked to D-Mannitol 1-phosphate (relation type not given).
The complex of VUQ06_07005 [lacE] + lacF is linked to Lactose 6'-phosphate (relation type not given).
The complex of VUQ06_07080 [gatB] + VUQ06_07085 [gatC] + VUQ06_07075 [gatA] is linked to D-Galactose 6-phosphate (relation type not given).
The complex of VUQ06_02910 [ulaA]/VUQ06_05780 [ulaA]/VUQ06_07580 [ulaA] + VUQ06_05765 [ulaC]/VUQ06_07590 [ulaC] + VUQ06_02915 [ulaB]/VUQ06_05775 [ulaB]/VUQ06_07585 [ulaB] is linked to L-Ascorbate 6-phosphate (relation type not given).
The complex of VUQ06_02140 [celB] + VUQ06_02130 [celA]/VUQ06_06995 [celA] + VUQ06_02135 [celC] is linked to N,N'-Diacetylchitobiose 6'-phosphate/6-Phospho-beta-D-glucosyl-(1,4)-D-glucose (relation type not given).
VUQ06_07230 [ptsH] activates VUQ06_06420 [fruA]/VUQ06_02160 [fruB] by phosphorylation.
D-Glucose is linked to the complex of VUQ06_01585 [crr]/VUQ06_04135 [crr] + VUQ06_02170 [ptsG] (relation type not given).
D-Mannose is linked to the complex of VUQ06_03395 [manZ] + VUQ06_03390 [manY] + VUQ06_03380 [manX]/VUQ06_03385 [manX] (relation type not given).
pfkB is linked to beta-D-Fructose 1,6-bisphosphate (relation type not given).
N-Acetyl-D-glucosamine is linked to nagE (relation type not given).
Maltose/D-Glucose is linked to the complex of VUQ06_08130 [malX] + VUQ06_01585 [crr]/VUQ06_04135 [crr] (relation type not given).
Sucrose is linked to VUQ06_08065 [scrA] (relation type not given).
Arbutin/Salicin/Cellobiose is linked to VUQ06_01585 [crr]/VUQ06_04135 [crr] (relation type not given).
alpha,alpha-Trehalose is linked to the complex of treP + VUQ06_01585 [crr]/VUQ06_04135 [crr] (relation type not given).
N-Acetylmuramate is linked to VUQ06_01585 [crr]/VUQ06_04135 [crr] (relation type not given).
Galactitol is linked to the complex of VUQ06_02175 [gatB] + VUQ06_02180 [gatC] + VUQ06_02185 [gatA] (relation type not given).
Lactose is linked to the complex of VUQ06_07005 [lacE] + lacF (relation type not given).
Mannitol is linked to VUQ06_01025 [cmtB]/VUQ06_01035 [mtlA] (relation type not given).
Ascorbate is linked to the complex of VUQ06_02910 [ulaA]/VUQ06_05780 [ulaA]/VUQ06_07580 [ulaA] + VUQ06_05765 [ulaC]/VUQ06_07590 [ulaC] + VUQ06_02915 [ulaB]/VUQ06_05775 [ulaB]/VUQ06_07585 [ulaB] (relation type not given).
D-Galactose is linked to the complex of VUQ06_07080 [gatB] + VUQ06_07085 [gatC] + VUQ06_07075 [gatA] (relation type not given).
Cellobiose/Chitobiose is linked to the complex of VUQ06_02140 [celB] + VUQ06_02130 [celA]/VUQ06_06995 [celA] + VUQ06_02135 [celC] (relation type not given).

[Genes]
pfkB (VUQ06_06415): 1-phosphofructokinase [K00882; EC 2.7.1.56]
VUQ06_04035: alpha-glucoside-specific PTS transporter subunit IIBC [K02750; EC 2.7.1.208, 2.7.1.-]
VUQ06_02135: PTS lactose\/cellobiose transporter subunit IIA [K02759; EC 2.7.1.196, 2.7.1.205]
VUQ06_02130: PTS sugar transporter subunit IIB [K02760; EC 2.7.1.196, 2.7.1.205]
VUQ06_06995: PTS sugar transporter subunit IIB [K02760; EC 2.7.1.196, 2.7.1.205]
VUQ06_02140: PTS transporter subunit EIIC [K02761]
VUQ06_02160: PTS sugar transporter subunit IIA [K02768; EC 2.7.1.202]
VUQ06_06420: fructose-specific PTS transporter subunit EIIC [K02770; EC 2.7.1.202]
VUQ06_02185: PTS sugar transporter subunit IIA [K02773; EC 2.7.1.200]
VUQ06_02175: PTS sugar transporter subunit IIB [K02774; EC 2.7.1.200]
VUQ06_02180: PTS transporter subunit IIC [K02775]
VUQ06_01585: PTS glucose transporter subunit IIA [K02777; EC 2.7.1.-]
VUQ06_04135: PTS glucose transporter subunit IIA [K02777; EC 2.7.1.-]
VUQ06_02170: PTS transporter subunit EIIC [K02779; EC 2.7.1.199]
VUQ06_07230: phosphocarrier protein HPr [K02784]
lacF (VUQ06_07000): (GenBank) lactose-specific PTS transporter subunit IIA [K02786; EC 2.7.1.207]
VUQ06_07005: lactose-specific PTS transporter subunit EIIC [K02788; EC 2.7.1.207]
VUQ06_08130: PTS transporter subunit EIIC [K02791; EC 2.7.1.199, 2.7.1.208]
VUQ06_03380: PTS sugar transporter subunit IIB [K02794; EC 2.7.1.191]
VUQ06_03385: mannose\/fructose\/sorbose PTS transporter subunit IIB [K02794; EC 2.7.1.191]
VUQ06_03390: PTS mannose\/fructose\/sorbose transporter subunit IIC [K02795]
VUQ06_03395: PTS system mannose\/fructose\/sorbose family transporter subunit IID [K02796]
VUQ06_01025: PTS sugar transporter subunit IIA [K02798; EC 2.7.1.197]
VUQ06_01035: PTS mannitol transporter subunit IICB [K02800; EC 2.7.1.197]
nagE (VUQ06_01370): (GenBank) N-acetylglucosamine-specific PTS transporter subunit IIBC [K02804; EC 2.7.1.193]
VUQ06_08065: PTS transporter subunit EIIC [K02810; EC 2.7.1.211]
treP (VUQ06_04305): (GenBank) PTS system trehalose-specific EIIBC component [K02819; EC 2.7.1.201]
VUQ06_05765: PTS sugar transporter subunit IIA [K02821; EC 2.7.1.194]
VUQ06_07590: PTS sugar transporter subunit IIA [K02821; EC 2.7.1.194]
VUQ06_02915: PTS sugar transporter subunit IIB [K02822; EC 2.7.1.194]
VUQ06_05775: PTS sugar transporter subunit IIB [K02822; EC 2.7.1.194]
VUQ06_07585: PTS sugar transporter subunit IIB [K02822; EC 2.7.1.194]
VUQ06_02910: PTS ascorbate transporter subunit IIC [K03475]
VUQ06_05780: PTS ascorbate transporter subunit IIC [K03475]
VUQ06_07580: PTS ascorbate transporter subunit IIC [K03475]
ptsP (VUQ06_07235): (GenBank) phosphoenolpyruvate--protein phosphotransferase [K08483; EC 2.7.3.9]
VUQ06_07075: PTS sugar transporter subunit IIA [K20112; EC 2.7.1.204]
VUQ06_07080: PTS sugar transporter subunit IIB [K20113; EC 2.7.1.204]
VUQ06_07085: PTS transporter subunit IIC [K20114]
